Ectoine biosynthesis in Halalkalibacterium halodurans C-125

Class: Amine and polyamine biosynthesis. Proteins placed by automatic annotation (unreviewed entries).

Sub-pathway: L-ectoine from L-aspartate 4-semialdehyde
Step 1 of 3: diaminobutyrate--2-oxoglutarate transaminase (EC 2.6.1.76). Genes: BH2624 (Q9K9M1)
  L-2,4-diaminobutanoate + 2-oxoglutarate = L-aspartate 4-semialdehyde + L-glutamate [RHEA:11160]
